Organism: Mycobacterium aquaticum. Proteins placed by automatic annotation (unreviewed entries).

Sub-pathway: D-fructose 6-phosphate from D-ribulose 5-phosphate and formaldehyde
Step 1 of 2: 3-hexulose-6-phosphate synthase (EC 4.1.2.43). Genes: BST13_37710 (A0A1W9ZU96)
  D-ribulose 5-phosphate + formaldehyde = D-arabino-hex-3-ulose 6-phosphate [RHEA:25201]

Pathway: formaldehyde assimilation via RuMP pathway (one-carbon metabolism) in Mycobacterium aquaticum.
